Lipoprotein biosynthesis (N-acyl transfer) in Corynebacterium kutscheri

Class: Protein modification. Proteins placed by automatic annotation (unreviewed entries).

Member: apolipoprotein N-acyltransferase (EC 2.3.1.269). Genes: lnt (UL82_05095, A0A0F6R0B0)
  N-terminal S-1,2-diacyl-sn-glyceryl-L-cysteinyl-[lipoprotein] + a glycerophospholipid = N-acyl-S-1,2-diacyl-sn-glyceryl-L-cysteinyl-[lipoprotein] + a 2-acyl-sn-glycero-3-phospholipid + H(+) [RHEA:48228]
